A KEGG organism pathway
Organism: Thiomicrolovo sulfuroxydans (Prokaryotes > Bacteria > Campylobacterota > Thiomicrolovo)
Genes are placed on KEGG's reference pathway by orthology. The organism may not use every step.
Only part of this genome's gene assignments is listed here.

Reaction sequence 1
1) L-Aspartate => 4-Phospho-L-aspartate. ATP + L-Aspartate <=> ADP + 4-Phospho-L-aspartate (R00480, EC 2.7.2.4). Catalysed by aspartate kinase: LOH54_08485.
2) 4-Phospho-L-aspartate => L-Aspartate 4-semialdehyde. L-Aspartate 4-semialdehyde + Orthophosphate + NADP+ <=> 4-Phospho-L-aspartate + NADPH + H+ (R02291, EC 1.2.1.11). Catalysed by aspartate-semialdehyde dehydrogenase: LOH54_11145.
3) L-Aspartate 4-semialdehyde <=> L-Homoserine. L-Homoserine + NAD+ <=> L-Aspartate 4-semialdehyde + NADH + H+ (R01773, EC 1.1.1.3). Catalysed by homoserine dehydrogenase: LOH54_11745. Alternatively: L-Homoserine + NADP+ <=> L-Aspartate 4-semialdehyde + NADPH + H+ (R01775, EC 1.1.1.3). Catalysed by homoserine dehydrogenase: LOH54_11745.
4) L-Homoserine => O-Phospho-L-homoserine. ATP + L-Homoserine <=> ADP + O-Phospho-L-homoserine (R01771, EC 2.7.1.39). Catalysed by homoserine kinase: thrB (LOH54_09720).
5) O-Phospho-L-homoserine => L-Threonine. O-Phospho-L-homoserine + H2O <=> L-Threonine + Orthophosphate (R01466, EC 4.2.3.1). Catalysed by threonine synthase: thrC (LOH54_07275).

Reaction sequence 2 (genes listed for only part of it)
1) 3-Phospho-D-glycerate <=> 3-Phosphonooxypyruvate. 3-Phospho-D-glycerate + NAD+ <=> 3-Phosphonooxypyruvate + NADH + H+ (R01513, EC 1.1.1.95). Catalysed by D-3-phosphoglycerate dehydrogenase / 2-oxoglutarate reductase: serA (LOH54_04840).
2) 3-Phosphonooxypyruvate <=> O-Phospho-L-serine. Reaction R04173.
3) O-Phospho-L-serine => L-Serine. O-Phospho-L-serine + H2O <=> L-Serine + Orthophosphate (R00582, EC 3.1.3.3). Catalysed by phosphoserine phosphatase: serB (LOH54_03345).

Further reactions
* Glycine <=> L-Serine. 5,10-Methylenetetrahydrofolate + Glycine + H2O <=> Tetrahydrofolate + L-Serine (R00945, EC 2.1.2.1). Catalysed by glycine hydroxymethyltransferase: LOH54_06990.
* L-Serine => Pyruvate. L-Serine <=> Pyruvate + Ammonia (R00220, EC 4.3.1.19). Catalysed by threonine dehydratase: ilvA (LOH54_05145).
* L-Allothreonine => L-2-Amino-3-oxobutanoic acid. L-Allothreonine + NADP+ <=> L-2-Amino-3-oxobutanoic acid + NADPH + H+ (R10851, EC 1.1.1.381). Catalysed by 3-hydroxy acid dehydrogenase / malonic semialdehyde reductase: LOH54_08230.
* L-Threonine => 2-Oxobutanoate. L-Threonine <=> 2-Oxobutanoate + Ammonia (R00996, EC 4.3.1.19). Catalysed by threonine dehydratase: ilvA.
* L-Serine <=> D-Serine (R00589, EC 5.1.1.10). Catalysed by amino-acid racemase: LOH54_04285.
* L-Serine => Phosphatidylserine. CDP-diacylglycerol + L-Serine <=> CMP + Phosphatidylserine (R01800, EC 2.7.8.8). Catalysed by CDP-diacylglycerol---serine O-phosphatidyltransferase: pssA (LOH54_10240), LOH54_10840.
* L-Serine => L-Tryptophan. L-Serine + Indoleglycerol phosphate <=> L-Tryptophan + D-Glyceraldehyde 3-phosphate + H2O (R02722, EC 4.2.1.20). Catalysed by tryptophan synthase alpha chain: trpA (LOH54_10690); tryptophan synthase beta chain: trpB (LOH54_06325).
* D-Glycerate => 2-Phospho-D-glycerate. D-Glycerate + ATP <=> 2-Phospho-D-glycerate + ADP (R08572, EC 2.7.1.165). Catalysed by glycerate 2-kinase: LOH54_07980.
* 2-Phospho-D-glycerate <=> 3-Phospho-D-glycerate (R01518, EC 5.4.2.12). Catalysed by 2,3-bisphosphoglycerate-independent phosphoglycerate mutase: gpmI (LOH54_02295).

Name of this pathway: Glycine, serine and threonine metabolism - Thiomicrolovo sulfuroxydans
KEGG pathway tsul00260
Class: Metabolism > Amino acid metabolism

Modules complete in this genome
* Threonine biosynthesis, aspartate => homoserine => threonine (M00018)
